Organism: Apiotrichum porosum. Proteins placed by automatic annotation (unreviewed entries).

Other members. Genes: EHS24_003108 (A0A427XFE8), EHS24_002123 (A0A427XHS2), EHS24_005874 (A0A427XZQ0)

Pathway: cellulose degradation (glycan metabolism) in Apiotrichum porosum.
